Pathway: Peptidoglycan biosynthesis - Collimonas fungivorans
KEGG pathway cfu00550
Organism: Collimonas fungivorans (Prokaryotes > Bacteria > Betaproteobacteria > Collimonas)
Genes are placed on KEGG's reference pathway by orthology. The organism may not use every step.
Class: Metabolism > Glycan biosynthesis and metabolism

Reactions
  UDP-N-acetyl-alpha-D-glucosamine => UDP-N-acetyl-3-(1-carboxyvinyl)-D-glucosamine. Phosphoenolpyruvate + UDP-N-acetyl-alpha-D-glucosamine <=> UDP-N-acetyl-3-(1-carboxyvinyl)-D-glucosamine + Orthophosphate (R00660, EC 2.5.1.7). Catalysed by UDP-N-acetylglucosamine 1-carboxyvinyltransferase: murA (CFU_0513).
  UDP-N-acetyl-3-(1-carboxyvinyl)-D-glucosamine => UDP-N-acetylmuramate. UDP-N-acetylmuramate + NAD+ <=> UDP-N-acetyl-3-(1-carboxyvinyl)-D-glucosamine + NADH + H+ (R03191, EC 1.3.1.98). Catalysed by UDP-N-acetylmuramate dehydrogenase: murB (CFU_3234).
  UDP-N-acetylmuramate => UDP-N-acetylmuramoyl-L-alanine. ATP + UDP-N-acetylmuramate + L-Alanine <=> ADP + Orthophosphate + UDP-N-acetylmuramoyl-L-alanine (R03193, EC 6.3.2.8). Catalysed by UDP-N-acetylmuramate--alanine ligase: murC (CFU_3941).
  UDP-N-acetylmuramoyl-L-alanine => UDP-N-acetylmuramoyl-L-alanyl-D-glutamate. ATP + UDP-N-acetylmuramoyl-L-alanine + D-Glutamate <=> ADP + Orthophosphate + UDP-N-acetylmuramoyl-L-alanyl-D-glutamate (R02783, EC 6.3.2.9). Catalysed by UDP-N-acetylmuramoylalanine--D-glutamate ligase: murD (CFU_3944).
  UDP-N-acetylmuramoyl-L-alanyl-gamma-D-glutamyl-L-lysine + D-Alanyl-D-alanine => UDPMurNAc(oyl-L-Ala-D-gamma-Glu-L-Lys-D-Ala-D-Ala). ATP + UDP-N-acetylmuramoyl-L-alanyl-gamma-D-glutamyl-L-lysine + D-Alanyl-D-alanine <=> ADP + Orthophosphate + UDPMurNAc(oyl-L-Ala-D-gamma-Glu-L-Lys-D-Ala-D-Ala) (R04573, EC 6.3.2.10). Catalysed by UDP-N-acetylmuramoyl-tripeptide--D-alanyl-D-alanine ligase: murF (CFU_3946).
  UDPMurNAc(oyl-L-Ala-D-gamma-Glu-L-Lys-D-Ala-D-Ala) + di-trans,poly-cis-Undecaprenyl phosphate => MurAc(oyl-L-Ala-D-gamma-Glu-L-Lys-D-Ala-D-Ala)-diphospho-undecaprenol. UDPMurNAc(oyl-L-Ala-D-gamma-Glu-L-Lys-D-Ala-D-Ala) + di-trans,poly-cis-Undecaprenyl phosphate <=> UMP + MurAc(oyl-L-Ala-D-gamma-Glu-L-Lys-D-Ala-D-Ala)-diphospho-undecaprenol (R05629, EC 2.7.8.13). Catalysed by phospho-N-acetylmuramoyl-pentapeptide-transferase: mraY (CFU_3945).
  MurAc(oyl-L-Ala-D-gamma-Glu-L-Lys-D-Ala-D-Ala)-diphospho-undecaprenol => Undecaprenyl-diphospho-N-acetylmuramoyl-(N-acetylglucosamine)-L-alanyl-gamma-D-glutamyl-L-lysyl-D-alanyl-D-alanine. MurAc(oyl-L-Ala-D-gamma-Glu-L-Lys-D-Ala-D-Ala)-diphospho-undecaprenol + UDP-N-acetyl-alpha-D-glucosamine <=> Undecaprenyl-diphospho-N-acetylmuramoyl-(N-acetylglucosamine)-L-alanyl-gamma-D-glutamyl-L-lysyl-D-alanyl-D-alanine + UDP (R05662, EC 2.4.1.227). Catalysed by UDP-N-acetylglucosamine--N-acetylmuramyl-(pentapeptide) pyrophosphoryl-undecaprenol N-acetylglucosamine transferase: murG (CFU_3942).
  UDP-N-acetylmuramoyl-L-alanyl-D-glutamate => UDP-N-acetylmuramoyl-L-alanyl-gamma-D-glutamyl-meso-2,6-diaminopimelate. ATP + UDP-N-acetylmuramoyl-L-alanyl-D-glutamate + meso-2,6-Diaminoheptanedioate <=> ADP + Orthophosphate + UDP-N-acetylmuramoyl-L-alanyl-gamma-D-glutamyl-meso-2,6-diaminopimelate (R02788, EC 6.3.2.13). Catalysed by UDP-N-acetylmuramoyl-L-alanyl-D-glutamate--2,6-diaminopimelate ligase: murE (CFU_3307), murE2 (CFU_3947).
  UDP-N-acetylmuramoyl-L-alanyl-gamma-D-glutamyl-meso-2,6-diaminopimelate + D-Alanyl-D-alanine => UDP-N-acetylmuramoyl-L-alanyl-D-glutamyl-6-carboxy-L-lysyl-D-alanyl-D-alanine. ATP + UDP-N-acetylmuramoyl-L-alanyl-gamma-D-glutamyl-meso-2,6-diaminopimelate + D-Alanyl-D-alanine <=> ADP + Orthophosphate + UDP-N-acetylmuramoyl-L-alanyl-D-glutamyl-6-carboxy-L-lysyl-D-alanyl-D-alanine (R04617, EC 6.3.2.10). Catalysed by UDP-N-acetylmuramoyl-tripeptide--D-alanyl-D-alanine ligase: murF.
  UDP-N-acetylmuramoyl-L-alanyl-D-glutamyl-6-carboxy-L-lysyl-D-alanyl-D-alanine + di-trans,poly-cis-Undecaprenyl phosphate => Undecaprenyl-diphospho-N-acetylmuramoyl-L-alanyl-D-glutamyl-meso-2,6-diaminopimeloyl-D-alanyl-D-alanine. UDP-N-acetylmuramoyl-L-alanyl-D-glutamyl-6-carboxy-L-lysyl-D-alanyl-D-alanine + di-trans,poly-cis-Undecaprenyl phosphate <=> UMP + Undecaprenyl-diphospho-N-acetylmuramoyl-L-alanyl-D-glutamyl-meso-2,6-diaminopimeloyl-D-alanyl-D-alanine (R05630, EC 2.7.8.13). Catalysed by phospho-N-acetylmuramoyl-pentapeptide-transferase: mraY.
  Undecaprenyl-diphospho-N-acetylmuramoyl-L-alanyl-D-glutamyl-meso-2,6-diaminopimeloyl-D-alanyl-D-alanine => Undecaprenyl-diphospho-N-acetylmuramoyl-(N-acetylglucosamine)-L-alanyl-D-glutamyl-meso-2,6-diaminopimeloyl-D-alanyl-D-alanine. Undecaprenyl-diphospho-N-acetylmuramoyl-L-alanyl-D-glutamyl-meso-2,6-diaminopimeloyl-D-alanyl-D-alanine + UDP-N-acetyl-alpha-D-glucosamine <=> Undecaprenyl-diphospho-N-acetylmuramoyl-(N-acetylglucosamine)-L-alanyl-D-glutamyl-meso-2,6-diaminopimeloyl-D-alanyl-D-alanine + UDP (R05032, EC 2.4.1.227). Catalysed by UDP-N-acetylglucosamine--N-acetylmuramyl-(pentapeptide) pyrophosphoryl-undecaprenol N-acetylglucosamine transferase: murG.
  UDP-N-acetyl-3-(1-carboxyvinyl)-D-glucosamine => UDP-N-acetylmuramate. UDP-N-acetylmuramate + NADP+ <=> UDP-N-acetyl-3-(1-carboxyvinyl)-D-glucosamine + NADPH + H+ (R03192, EC 1.3.1.98). Catalysed by UDP-N-acetylmuramate dehydrogenase: murB.
  D-Alanine <=> D-Alanyl-D-alanine. ATP + 2 D-Alanine <=> ADP + Orthophosphate + D-Alanyl-D-alanine (R01150, EC 6.3.2.4). Catalysed by D-alanine-D-alanine ligase: ddlB (CFU_3940).
  trans,trans-Farnesyl diphosphate => di-trans,poly-cis-Undecaprenyl diphosphate. trans,trans-Farnesyl diphosphate + 8 Isopentenyl diphosphate <=> di-trans,poly-cis-Undecaprenyl diphosphate + 8 Diphosphate (R06447, EC 2.5.1.31). Catalysed by undecaprenyl diphosphate synthase: uppS (CFU_1335).
  di-trans,poly-cis-Undecaprenyl diphosphate => di-trans,poly-cis-Undecaprenyl phosphate. di-trans,poly-cis-Undecaprenyl diphosphate + H2O <=> di-trans,poly-cis-Undecaprenyl phosphate + Orthophosphate (R05627, EC 3.6.1.27). Catalysed by undecaprenyl-diphosphatase: bacA (CFU_0842), bacA2 (CFU_0843); undecaprenyl-diphosphatase: ybjG (CFU_1195).

Other genes on the map
  mtgA (CFU_0788): Monofunctional biosynthetic peptidoglycan transglycosylase [K03814; EC 2.4.99.28]
  mrcA2 (CFU_2815): Multimodular transpeptidase-transglycosylase [K05366; EC 2.4.99.28, 3.4.16.4]
  mrcA (CFU_0452): Multimodular transpeptidase-transglycosylase [K05366; EC 2.4.99.28, 3.4.16.4]
  CFU_3343: Multimodular transpeptidase-transglycosylase [K05367; EC 2.4.99.28]
  pbpC (CFU_3342): Multimodular transpeptidase-transglycosylase [K05367; EC 2.4.99.28]
  mrdA (CFU_4117): Putative Penicillin-binding protein 2 (PBP-2) (MrdA) [K05515; EC 3.4.16.4]
  ftsI (CFU_3948): Cell division protein ftsI (Peptidoglycan synthetase) [K03587; EC 3.4.16.4]
  dac (CFU_4214): D-alanyl-D-alanine carboxypeptidase [K07258; EC 3.4.16.4]
  dacB (CFU_3703): D-alanyl-D-alanine carboxypeptidase [K07259; EC 3.4.16.4, 3.4.21.-]
